# Ubiquinone and other terpenoid-quinone biosynthesis - Methylobacterium radiotolerans
KEGG pathway mrd00130
Organism: Methylobacterium radiotolerans (Prokaryotes > Bacteria > Alphaproteobacteria > Methylobacterium)
Derived from the reference map by orthology, which does not show that the pathway is active here.
Class: Metabolism > Metabolism of cofactors and vitamins

[Ubiquinone biosynthesis, prokaryotes, chorismate (+ polyprenyl-PP) => ubiquinol (module M00117, partly present)]
(1) Chorismate <=> 4-Hydroxybenzoate. Reaction R01302. No gene is listed for this step.
(2) 4-Hydroxybenzoate + all-trans-Polyprenyl diphosphate => 4-Hydroxy-3-polyprenylbenzoate. all-trans-Polyprenyl diphosphate + 4-Hydroxybenzoate <=> 4-Hydroxy-3-polyprenylbenzoate + Diphosphate (R05000, EC 2.5.1.39). Catalysed by 4-hydroxybenzoate polyprenyltransferase: Mrad2831_5382.
(3) 4-Hydroxy-3-polyprenylbenzoate => 2-Polyprenylphenol. 2-Polyprenylphenol + CO2 <=> 4-Hydroxy-3-polyprenylbenzoate (R04985, EC 4.1.1.98). Catalysed by flavin prenyltransferase: Mrad2831_4730.
(4) 2-Polyprenylphenol => 2-Polyprenyl-6-hydroxyphenol. Reaction R08768. No gene is listed for this step.
(5) 2-Polyprenyl-6-hydroxyphenol => 2-Polyprenyl-6-methoxyphenol. 2-Polyprenyl-6-hydroxyphenol + S-Adenosyl-L-methionine <=> 2-Polyprenyl-6-methoxyphenol + S-Adenosyl-L-homocysteine (R08769, EC 2.1.1.222). Catalysed by 2-polyprenyl-6-hydroxyphenyl methylase / 3-demethylubiquinone-9 3-methyltransferase: Mrad2831_0134.
(6) 2-Polyprenyl-6-methoxyphenol => 2-Methoxy-6-all-trans-polyprenyl-1,4-benzoquinol. 2-Polyprenyl-6-methoxyphenol + Oxygen <=> 2-Methoxy-6-all-trans-polyprenyl-1,4-benzoquinol + H2O (R12658, EC 1.14.13.-). Catalysed by 2-octaprenyl-6-methoxyphenol hydroxylase: Mrad2831_1660, Mrad2831_3629.
(7) 2-Methoxy-6-all-trans-polyprenyl-1,4-benzoquinol => 5-Methoxy-2-methyl-3-(all-trans-polyprenyl)benzene-1,4-diol. S-Adenosyl-L-methionine + 2-Methoxy-6-all-trans-polyprenyl-1,4-benzoquinol <=> S-Adenosyl-L-homocysteine + 5-Methoxy-2-methyl-3-(all-trans-polyprenyl)benzene-1,4-diol (R09737, EC 2.1.1.201). Catalysed by demethylmenaquinone methyltransferase / 2-methoxy-6-polyprenyl-1,4-benzoquinol methylase: Mrad2831_2670.
(8) 5-Methoxy-2-methyl-3-(all-trans-polyprenyl)benzene-1,4-diol => 3-Demethylubiquinol. Reaction R12067. No gene is listed for this step.
(9) 3-Demethylubiquinol => Ubiquinol. S-Adenosyl-L-methionine + 3-Demethylubiquinol <=> S-Adenosyl-L-homocysteine + Ubiquinol (R12657, EC 2.1.1.64). Catalysed by 2-polyprenyl-6-hydroxyphenyl methylase / 3-demethylubiquinone-9 3-methyltransferase: Mrad2831_0134.

[Further reactions]
Demethylmenaquinol => Menaquinol. Demethylmenaquinol + S-Adenosyl-L-methionine <=> Menaquinol + S-Adenosyl-L-homocysteine (R09736, EC 2.1.1.163). Catalysed by demethylmenaquinone methyltransferase / 2-methoxy-6-polyprenyl-1,4-benzoquinol methylase: Mrad2831_2670.
Phylloquinone => Phylloquinol. Phylloquinone + NADH + H+ <=> Phylloquinol + NAD+ (R03816, EC 1.6.5.2). Catalysed by NAD(P)H dehydrogenase (quinone): Mrad2831_1088; NAD(P)H dehydrogenase (quinone): Mrad2831_3831; NAD(P)H dehydrogenase (quinone): Mrad2831_0164, Mrad2831_5255.
Menaquinone => Menaquinol. Menaquinone + H+ + NADH <=> Menaquinol + NAD+ (R02964, EC 1.6.5.2). Catalysed by NAD(P)H dehydrogenase (quinone): Mrad2831_1088; NAD(P)H dehydrogenase (quinone): Mrad2831_3831; NAD(P)H dehydrogenase (quinone): Mrad2831_0164, Mrad2831_5255.
2-Polyprenyl-6-methoxyphenol + Oxygen <=> 2-Polyprenyl-6-methoxy-1,4-benzoquinone + H2O (R08773, EC 1.14.13.-). Catalysed by 2-octaprenyl-6-methoxyphenol hydroxylase: Mrad2831_1660, Mrad2831_3629.
2-Polyprenyl-6-methoxy-1,4-benzoquinone + S-Adenosyl-L-methionine <=> 2-Polyprenyl-3-methyl-6-methoxy-1,4-benzoquinone + S-Adenosyl-L-homocysteine (R08774). Catalysed by demethylmenaquinone methyltransferase / 2-methoxy-6-polyprenyl-1,4-benzoquinol methylase: Mrad2831_2670.
